Carbohydrate metabolism > oligosaccharide metabolism > galactinol synthase
Trochodendron aralioides, MapMan bin assignment (PLAZA 5.0)

Identifier: 3.4.1
Parent bin: Carbohydrate metabolism > oligosaccharide metabolism

Genes assigned to this bin (5):
- TAR371G0063
- TAR629G0491
- TAR622G0051
- TAR633G1235
- TAR365G1246
